Biotin biosynthesis in Phytophthora kernoviae

Class: Cofactor biosynthesis. Proteins placed by automatic annotation (unreviewed entries).

Other members. Genes: BBO99_00009193 (A0A3R7HRE9)
